A KEGG organism pathway
Organism: Clostridium saccharobutylicum (Prokaryotes > Bacteria > Clostridia > Clostridium)
The steps and any description are KEGG's general ones. This genome's genes are matched to them by orthology.

## Reaction sequence 1
1) L-Valine <=> 3-Methyl-2-oxobutanoic acid. L-Valine + 2-Oxoglutarate <=> 3-Methyl-2-oxobutanoic acid + L-Glutamate (R01214, EC 2.6.1.42). Catalysed by branched-chain amino acid aminotransferase: ilvE2 (CLSA_c12870), CLSA_c39860.
2) 3-Methyl-2-oxobutanoic acid => 2-Dehydropantoate. 5,10-Methylenetetrahydrofolate + 3-Methyl-2-oxobutanoic acid + H2O <=> Tetrahydrofolate + 2-Dehydropantoate (R01226, EC 2.1.2.11). Catalysed by 3-methyl-2-oxobutanoate hydroxymethyltransferase: panB (CLSA_c22720).
3) 2-Dehydropantoate <=> (R)-Pantoate. (R)-Pantoate + NADP+ <=> 2-Dehydropantoate + NADPH + H+ (R02472, EC 1.1.1.169). Catalysed by 2-dehydropantoate 2-reductase: ykpB (CLSA_c21300), CLSA_c26050.
4) New starting compound: L-Aspartate => beta-Alanine. L-Aspartate <=> beta-Alanine + CO2 (R00489, EC 4.1.1.11). Catalysed by aspartate 1-decarboxylase: panD (CLSA_c22700).
5) (R)-Pantoate + beta-Alanine => Pantothenate. ATP + (R)-Pantoate + beta-Alanine <=> AMP + Diphosphate + Pantothenate (R02473, EC 6.3.2.1). Catalysed by pantoate--beta-alanine ligase: panC (CLSA_c22710).

## Reaction sequence 2
1) Pantothenate => D-4'-Phosphopantothenate. ATP + Pantothenate <=> ADP + D-4'-Phosphopantothenate (R03018, EC 2.7.1.33). Catalysed by type III pantothenate kinase: coaX (CLSA_c01400).
2) D-4'-Phosphopantothenate => (R)-4'-Phosphopantothenoyl-L-cysteine. CTP + D-4'-Phosphopantothenate + L-Cysteine <=> CMP + Diphosphate + (R)-4'-Phosphopantothenoyl-L-cysteine (R04231, EC 6.3.2.5). Catalysed by phosphopantothenoylcysteine decarboxylase / phosphopantothenate---cysteine ligase: CLSA_c13640.
3) (R)-4'-Phosphopantothenoyl-L-cysteine => Pantetheine 4'-phosphate. (R)-4'-Phosphopantothenoyl-L-cysteine <=> Pantetheine 4'-phosphate + CO2 (R03269, EC 4.1.1.36). Catalysed by phosphopantothenoylcysteine decarboxylase / phosphopantothenate---cysteine ligase: CLSA_c13640.
4) Pantetheine 4'-phosphate <=> Dephospho-CoA. ATP + Pantetheine 4'-phosphate <=> Diphosphate + Dephospho-CoA (R03035, EC 2.7.7.3). Catalysed by pantetheine-phosphate adenylyltransferase: coaD (CLSA_c13810).
5) Dephospho-CoA => CoA. ATP + Dephospho-CoA <=> ADP + CoA (R00130, EC 2.7.1.24). Catalysed by dephospho-CoA kinase: coaE (CLSA_c11760).

## Further reactions
* 3-Aminopropanal => beta-Alanine. 3-Aminopropanal + NAD+ + H2O <=> beta-Alanine + NADH + H+ (R00904, EC 1.2.1.3). Catalysed by aldehyde dehydrogenase (NAD+): ywdH (CLSA_c15210).
* CoA + Apo-[acyl-carrier protein] => Acyl-carrier protein + Adenosine 3',5'-bisphosphate. CoA + Apo-[acyl-carrier protein] <=> Adenosine 3',5'-bisphosphate + Acyl-carrier protein (R01625, EC 2.7.8.7, 2.7.8.-). Catalysed by holo-[acyl-carrier protein] synthase: acpS (CLSA_c43180); 4'-phosphopantetheinyl transferase: CLSA_c16910, CLSA_c18270.
* Acyl-carrier protein => Pantetheine 4'-phosphate + Apo-[acyl-carrier protein]. Acyl-carrier protein + H2O <=> Pantetheine 4'-phosphate + Apo-[acyl-carrier protein] (R01623, EC 3.1.4.14). Catalysed by acyl carrier protein phosphodiesterase: acpH (CLSA_c32670).
* Pyruvate => (S)-2-Acetolactate. (S)-2-Acetolactate + CO2 <=> 2 Pyruvate (R00226, EC 2.2.1.6). Catalysed by acetolactate synthase I/II/III large subunit: ilvB1 (CLSA_c02730), ilvB2 (CLSA_c17280); acetolactate synthase I/III small subunit: ilvH (CLSA_c02670), CLSA_c17270.
* (S)-2-Acetolactate => (R)-2,3-Dihydroxy-3-methylbutanoate. (R)-2,3-Dihydroxy-3-methylbutanoate + NADP+ <=> (S)-2-Acetolactate + NADPH + H+ (R04439, EC 1.1.1.86). Catalysed by ketol-acid reductoisomerase: ilvC (CLSA_c02740).
* (R)-2,3-Dihydroxy-3-methylbutanoate => 3-Methyl-2-oxobutanoic acid. (R)-2,3-Dihydroxy-3-methylbutanoate <=> 3-Methyl-2-oxobutanoic acid + H2O (R04441, EC 4.2.1.9). Catalysed by dihydroxy-acid dehydratase: ilvD (CLSA_c02720).
* Pantetheine => Pantetheine 4'-phosphate. ATP + Pantetheine <=> ADP + Pantetheine 4'-phosphate (R02971, EC 2.7.1.33). Catalysed by type III pantothenate kinase: coaX.
* N-((R)-Pantothenoyl)-L-cysteine => (R)-4'-Phosphopantothenoyl-L-cysteine. ATP + N-((R)-Pantothenoyl)-L-cysteine <=> ADP + (R)-4'-Phosphopantothenoyl-L-cysteine (R04391, EC 2.7.1.33). Catalysed by type III pantothenate kinase: coaX.

Name of this pathway: Pantothenate and CoA biosynthesis - Clostridium saccharobutylicum
KEGG pathway csb00770
Class: Metabolism > Metabolism of cofactors and vitamins

## Modules complete in this genome
* Valine/isoleucine biosynthesis, pyruvate => valine / 2-oxobutanoate => isoleucine (M00019)
* Pantothenate biosynthesis, valine/L-aspartate => pantothenate (M00119)
* Coenzyme A biosynthesis, pantothenate => CoA (M00120)
